Organism: Ceratophyllum demersum
Source: MapMan bin assignment (PLAZA 5.0)

Component (1):
CDE02G1873

MapMan bin: Cytoskeleton organisation > plastid movement > WEB1-PMI2 actin filament reorganisation complex
Identifier: 20.5.7
Parent bin: Cytoskeleton organisation > plastid movement
Child terms with annotated genes: Cytoskeleton organisation > plastid movement > WEB1-PMI2 actin filament reorganisation complex > component PMI2 (1)
